A KEGG organism pathway
Organism: Streptomyces albireticuli (Prokaryotes > Bacteria > Actinomycetota > Streptomyces)
Derived from the reference map by orthology, which does not show that the pathway is active here.

Reactions
  Decaprenol phosphate + UDP-N-acetyl-D-glucosamine => GlcNAc-pyrophosphoryldecaprenol. UDP-N-acetyl-D-glucosamine + Decaprenol phosphate <=> UMP + GlcNAc-pyrophosphoryldecaprenol (R12075, EC 2.7.8.35). Catalysed by UDP-GlcNAc:undecaprenyl-phosphate/decaprenyl-phosphate GlcNAc-1-phosphate transferase: wecA (SMD11_2212).

Other genes on the map
  aftC (SMD11_4226): membrane protein [K16647; EC 2.4.2.47]

This pathway is Arabinogalactan biosynthesis - Mycobacterium - Streptomyces albireticuli.
KEGG pathway salj00572
Class: Metabolism > Glycan biosynthesis and metabolism

Just like lipoarabinomannan (map00571), arabinogalactan (AG) is a major heteropolysaccharide found on the mycobacterium cell wall. AG consists of a linear galactan chain of galactofuranosyl (Galf) residues covalently connected to peptidoglycan (PG), with branches of three similar arabinan chains comprising arabinofuranosyl (Araf) residues. The non-reducing ends of arabinans are often covalently attached to the long fatty acids of mycolic acids. Thus, the covalently linked network of PG and mycolylated AG, termed the mycolyl-arabinogalactan-peptidoglycan (mAGP) complex, forms an exceptionally robust cell wall and provides a permeability barrier to antibiotics.
